Carbohydrate-active enzymes of one genome, by CAZy family (locus or protein name [GenBank protein]).
Glycoside Hydrolases (GH) in 51 proteins; GlycosylTransferases (GT) in 46 proteins; Carbohydrate Esterases (CE) in 5 proteins; Carbohydrate-Binding Modules (CBM) in 9 proteins

GH1
  CXB56_15490 (fragment) [AVN01302.1]
  CXB56_09100 [AVN03559.1]
  CXB56_27955 [AVN03497.1]
  CXB56_08045 [AVM99960.1]
GH2
  CXB56_15080 [AVN01225.1]
  CXB56_22260 (LacZ) [AVN02496.1]
  CXB56_07020 [AVM99779.1]
GH3
  CXB56_12320 [AVN00733.1]
  CXB56_17625 [AVN01674.1]
GH4
  CXB56_25710 [AVN03104.1]
  CXB56_14450 [AVN01109.1]
  CXB56_03380 (fragment) [AVM99125.1]
GH8
  CXB56_04470 [AVM99314.1]
GH13
  CXB56_16510 [AVN01481.1]
  CXB56_24925 (TreC) [AVN02957.1]
  CXB56_13365 [AVN00913.1]
  CXB56_04215 [AVM99267.1]
GH23
  CXB56_09815 [AVN00273.1]
  CXB56_24075 [AVN02816.1]
  CXB56_00110 [AVM98545.1]
  CXB56_17175 [AVN01597.1]
  CXB56_07675 [AVM99895.1]
GH23+CBM50+CBM50
  CXB56_22910 [AVN02606.1]
GH24
  CXB56_00215 [AVM98561.1]
  CXB56_19925 [AVN02080.1]
GH31
  CXB56_03735 [AVM99178.1]
  CXB56_27130 [AVN03357.1]
GH32
  CXB56_10815 [AVN00454.1]
GH36
  CXB56_18325 [AVN01797.1]
GH37
  CXB56_17155 (TreA) [AVN01593.1]
  CXB56_04540 (TreF) [AVM99327.1]
GH38
  CXB56_20345 [AVN02153.1]
GH63
  CXB56_07000 [AVM99775.1]
GH65
  CXB56_16475 [AVN01474.1]
GH73
  CXB56_17755 (FlgJ) [AVN01700.1]
GH77
  CXB56_05225 [AVM99455.1]
GH102
  CXB56_08600 [AVN00057.1]
GH103
  CXB56_09175 [AVN00167.1]
GH104
  CXB56_11000 [AVN00489.1]
GH186
  CXB56_17920 [AVN03628.1]
  CXB56_16105 [AVN01405.1]
GHnc
  CXB56_02790 [AVM99014.1]
  CXB56_03255 [AVM99098.1]
  CXB56_08375 [AVN00019.1]
  CXB56_02225 [AVM98898.1]
  CXB56_04220 [AVM99268.1]
  CXB56_17675 (YceG) [AVN01684.1]
GT1
  CXB56_12800 (fragment) [AVN00822.1]
  CXB56_12805 (fragment) [AVN00823.1]
GT2
  CXB56_18425 (PgaC) [AVN01808.1]
  CXB56_03915 [AVM99212.1]
  CXB56_11625 [AVN00605.1]
  CXB56_03950 [AVM99219.1]
  CXB56_12685 [AVN00801.1]
  CXB56_12705 [AVN00805.1]
  CXB56_22175 [AVN02481.1]
  CXB56_04460 (BcsA) [AVM99312.1]
  CXB56_17915 [AVN01731.1]
GT4
  CXB56_03680 [AVM99171.1]
  CXB56_03700 [AVM99175.1]
  CXB56_12730 (WcaI) [AVN00810.1]
  CXB56_12865 [AVN00833.1]
  CXB56_12760 (WcaL) [AVN00815.1]
  CXB56_12860 [AVN03583.1]
  CXB56_12795 [AVN00821.1]
  CXB56_03885 [AVM99206.1]
GT4+GT4+GT4
  CXB56_12855 [AVN00832.1]
GT5
  CXB56_05145 [AVM99440.1]
GT8
  CXB56_03895 [AVM99208.1]
  CXB56_03910 [AVM99211.1]
  CXB56_03900 [AVM99209.1]
GT9
  CXB56_03930 [AVM99215.1]
  CXB56_03925 [AVM99214.1]
  CXB56_03880 [AVM99205.1]
GT19
  CXB56_23065 [AVN02629.1]
GT20
  CXB56_13530 [AVN00941.1]
GT26
  CXB56_27555 [AVN03429.1]
GT28
  CXB56_23550 (MurG) [AVN02723.1]
GT30
  CXB56_03875 [AVM99204.1]
GT35
  CXB56_05220 [AVM99454.1]
  CXB56_05150 [AVM99441.1]
GT51
  CXB56_05345 [AVM99478.1]
  CXB56_10015 [AVN00312.1]
  CXB56_23240 (MrcB) [AVN02663.1]
  CXB56_06325 [AVM99657.1]
GT56
  CXB56_27565 [AVN03431.1]
GT83
  CXB56_11610 [AVN00602.1]
GT119
  CXB56_20830 (RodA) [AVN02237.1]
  CXB56_23555 [AVN02724.1]
GT120
  CXB56_27560 [AVN03430.1]
GT121
  CXB56_03920 [AVM99213.1]
GT137
  CXB56_03685 [AVM99172.1]
GTnc
  CXB56_12695 (WcaC) [AVN00803.1]
CE8
  CXB56_20120 [AVN02117.1]
CE9
  CXB56_20625 [AVN02204.1]
  CXB56_06695 (NagA) [AVM99723.1]
CE11
  CXB56_23520 (LpxC) [AVN02717.1]
CEnc
  CXB56_24560 [AVN03684.1]
CBM5+CBM5+CBM5+CBM5+CBM5+GH18
  CXB56_05660 [AVM99538.1]
CBM34+GH13
  CXB56_21955 [AVN02442.1]
CBM48+GH13
  CXB56_05135 [AVM99438.1]
  CXB56_05130 [AVM99437.1]
CBM50
  CXB56_08955 [AVN00125.1]
  CXB56_13825 [AVN00993.1]
  CXB56_08235 [AVM99998.1]
  CXB56_09355 [AVN00198.1]

Together, these records describe Escherichia coli WCHEC025943.